A KEGG organism pathway
Organism: Achromobacter pestifer (Prokaryotes > Bacteria > Betaproteobacteria > Achromobacter)
The steps and any description are KEGG's general ones. This genome's genes are matched to them by orthology.

[Reaction sequence 1 (genes listed for only part of it)]
1) Putrescine => N-Hydroxyputrescine. Reaction R13286. No gene is listed for this step.
2) N-Hydroxyputrescine => N1-Hydroxy-N1-succinylputrescine. N-Hydroxyputrescine + Succinyl-CoA <=> N1-Hydroxy-N1-succinylputrescine + CoA (R13588). Catalysed by hydroxyputrescine acyltransferase: FOC84_30330.
3) N1-Hydroxy-N1-succinylputrescine => 4-[[(3S)-4-Amino-3-hydroxybutyl]-hydroxyamino]-4-oxobutanoic acid. N1-Hydroxy-N1-succinylputrescine + Oxygen + NADH <=> 4-[[(3S)-4-Amino-3-hydroxybutyl]-hydroxyamino]-4-oxobutanoic acid + H2O + NAD+ (R13589, EC 1.14.13.-). Catalysed by hydroxy-succinyl-putrescine oxygenase: FOC84_30345. Alternatively: N1-Hydroxy-N1-succinylputrescine + Oxygen + NADPH <=> 4-[[(3S)-4-Amino-3-hydroxybutyl]-hydroxyamino]-4-oxobutanoic acid + H2O + NADP+ (R13590, EC 1.14.13.-). Catalysed by hydroxy-succinyl-putrescine oxygenase: FOC84_30345.
4) 4-[[(3S)-4-Amino-3-hydroxybutyl]-hydroxyamino]-4-oxobutanoic acid => Pre-alcaligin. 2 4-[[(3S)-4-Amino-3-hydroxybutyl]-hydroxyamino]-4-oxobutanoic acid + ATP <=> Pre-alcaligin + Diphosphate + AMP (R13591). Catalysed by alcaligin synthetase: FOC84_30335.
5) Pre-alcaligin => Alcaligin. Pre-alcaligin + ATP <=> Alcaligin + Diphosphate + AMP (R13592, EC 6.3.2.-). Catalysed by alcaligin synthetase: FOC84_30335.

[Further reactions]
Links L-Aspartate 4-semialdehyde and L-2,4-Diaminobutanoate. L-Glutamate + L-Aspartate 4-semialdehyde <=> 2-Oxoglutarate + L-2,4-Diaminobutanoate (R06977, EC 2.6.1.76). Catalysed by diaminobutyrate-2-oxoglutarate transaminase: ectB (FOC84_02200).
Cadaverine + FADH2 + Oxygen <=> N-Hydroxycadaverine + FAD + H2O (R13598, EC 1.14.13.-). Catalysed by putrescine/cadaverine/1,3-diaminopropane N-hydroxylase: FOC84_30325.

This pathway is Biosynthesis of various siderophores - Achromobacter pestifer.
KEGG pathway apes00975
Class: Metabolism > Biosynthesis of other secondary metabolites

[Modules complete in this genome]
Alcaligin biosynthesis, putrescine => alcaligin (M01056)
